Acetyl-CoA biosynthesis in Leuconostoc citreum KM20

Class: Metabolic intermediate biosynthesis. Proteins placed by automatic annotation (unreviewed entries).

Sub-pathway: acetyl-CoA from acetate
Step 1 of 2: acetate kinase (EC 2.7.2.1). Genes: ackA (LCK_00268, B1MX49), ackA (LCK_00729, B1MYF9)
  acetate + ATP = acetyl phosphate + ADP [RHEA:11352]
